Tetrahydrofolylpolyglutamate biosynthesis in Lachnellula occidentalis

Class: Cofactor biosynthesis. Proteins placed by automatic annotation (unreviewed entries).

Member: tetrahydrofolate synthase (EC 6.3.2.17). Genes: MET7 (LOCC1_G004044, A0A8H8S664), met-6 (LOCC1_G004050, A0A8H8UFS7)
  (6S)-5,6,7,8-tetrahydrofolyl-(gamma-L-Glu)(n) + L-glutamate + ATP = (6S)-5,6,7,8-tetrahydrofolyl-(gamma-L-Glu)(n+1) + ADP + phosphate + H(+) [RHEA:10580]
Member: dihydrofolate synthase (EC 6.3.2.12). Genes: fol3 (LOCC1_G000140, A0A8H8S7R7)
  7,8-dihydropteroate + L-glutamate + ATP = 7,8-dihydrofolate + ADP + phosphate + H(+) [RHEA:23584]
